Glycosylphosphatidylinositol-anchor biosynthesis in Aspergillus bertholletiae

Class: Glycolipid biosynthesis. Proteins placed by automatic annotation (unreviewed entries).

Other members. Genes: BDV26DRAFT_273174 (A0A5N7ASR5), BDV26DRAFT_297374 (A0A5N7ASZ2), BDV26DRAFT_273250 (A0A5N7AT36), BDV26DRAFT_270557 (A0A5N7AZ82), BDV26DRAFT_40979 (A0A5N7AZL2), BDV26DRAFT_293478 (A0A5N7B6T5), BDV26DRAFT_215371 (A0A5N7B749), BDV26DRAFT_263678 (A0A5N7B761), BDV26DRAFT_202443 (A0A5N7B854), BDV26DRAFT_259374 (A0A5N7BCF0), BDV26DRAFT_162810 (A0A5N7BCU1), BDV26DRAFT_258566 (A0A5N7BDC8), BDV26DRAFT_290897 (A0A5N7BDW1), BDV26DRAFT_258229 (A0A5N7BE64), BDV26DRAFT_256982 (A0A5N7BFP7), BDV26DRAFT_279415 (A0A5N7BG11), BDV26DRAFT_110763 (A0A5N7BGT6), BDV26DRAFT_255515 (A0A5N7BHY7), BDV26DRAFT_196021 (A0A5N7BME4), BDV26DRAFT_277437 (A0A5N7BN46)
